A KEGG organism pathway
Organism: Parasphingopyxis algicola (Prokaryotes > Bacteria > Alphaproteobacteria > Parasphingopyxis)
The steps and any description are KEGG's general ones. This genome's genes are matched to them by orthology.

## Reaction sequence 1 (genes listed for only part of it)
(1) Nitrate => Nitrite. Nitrite + Acceptor + H2O <=> Nitrate + Reduced acceptor (R00798, EC 1.7.99.-). Catalysed by nitrate reductase / nitrite oxidoreductase, alpha subunit: HFP57_01865; nitrate reductase / nitrite oxidoreductase, beta subunit: narH (HFP57_01870); nitrate reductase gamma subunit: narI (HFP57_01880). Alternatively: Nitrate + Hydroquinone <=> Nitrite + Quinone + H2O (R09497, EC 1.7.5.1). Catalysed by nitrate reductase / nitrite oxidoreductase, alpha subunit: HFP57_01865; nitrate reductase / nitrite oxidoreductase, beta subunit: narH; nitrate reductase gamma subunit: narI.
(2) Nitrite => Ammonia. Reaction R00787 or R05712. No gene is listed for this step.

## Further reactions
- Ammonia => L-Glutamine. ATP + L-Glutamate + Ammonia <=> ADP + Orthophosphate + L-Glutamine (R00253, EC 6.3.1.2). Catalysed by glutamine synthetase: glnA (HFP57_17810).
- L-Glutamate <=> Ammonia. L-Glutamate + NAD+ + H2O <=> 2-Oxoglutarate + Ammonia + NADH + H+ (R00243, EC 1.4.1.2). Catalysed by glutamate dehydrogenase: HFP57_13880.
- L-Glutamate <=> Ammonia. L-Glutamate + NADP+ + H2O <=> 2-Oxoglutarate + Ammonia + NADPH + H+ (R00248, EC 1.4.1.13, 1.4.1.4). Catalysed by glutamate dehydrogenase (NADP+): gdhA (HFP57_15210); glutamate synthase (NADPH) large chain: gltB (HFP57_07885); glutamate synthase (NADPH) small chain: HFP57_07875.
- L-Glutamine => L-Glutamate. 2 L-Glutamate + NADP+ <=> L-Glutamine + 2-Oxoglutarate + NADPH + H+ (R00114, EC 1.4.1.13). Catalysed by glutamate synthase (NADPH) large chain: gltB; glutamate synthase (NADPH) small chain: HFP57_07875.
- CO2 => HCO3-. HCO3- + H+ <=> CO2 + H2O (R10092, EC 4.2.1.1). Catalysed by carbonic anhydrase: HFP57_03485; carbonic anhydrase: HFP57_09165.
- 2-Nitropropane => Nitrite. Ethylnitronate + Oxygen + Reduced FMN <=> Acetaldehyde + Nitrite + FMN + H2O (R00025, EC 1.13.12.16). Catalysed by nitronate monooxygenase: HFP57_01470, HFP57_02400, HFP57_14600.
- Formamide => Ammonia + Formate. Formamide + H2O <=> Formate + Ammonia (R00524, EC 3.5.1.49). Catalysed by formamidase: HFP57_08515.
- Nitrile => Ammonia. Nitrile + 2 H2O <=> Carboxylate + Ammonia (R00540, EC 3.5.5.1). Catalysed by nitrilase: HFP57_04325.

## Other genes on the map
- HFP57_01860: MFS transporter [K02575]

The pathway described above: Nitrogen metabolism - Parasphingopyxis algicola
KEGG pathway palg00910
Class: Metabolism > Energy metabolism

The biological process of the nitrogen cycle is a complex interplay among different microorganisms catalyzing different reactions, where nitrogen is found in various oxidation states ranging from +5 in nitrate to -3 in ammonia. The core nitrogen cycle involves four reduction pathways and two oxidation pathways. Nitrogen fixation is the process of reducing atmospheric molecular nitrogen to ammonia, a biologically useful reduced form incorporated into amino acids and other vital compounds. The ability of fixing atmospheric nitrogen by the nitrogenase enzyme complex is present in restricted prokaryotes (diazotrophs). The other reduction pathways are assimilatory nitrate reduction and dissimilatory nitrate reduction both for conversion to ammonia, and denitrification. Denitrification is a respiration in which nitrate or nitrite is reduced as a terminal electron acceptor under low oxygen or anoxic conditions, producing gaseous nitrogen compounds (N2, NO and N2O) to the atmosphere. The two oxidation pathways are nitrification and anaerobic ammonium oxidation (anammox). Nitrification is the oxidation of ammonia (NH3) with oxygen into nitrite followed by the oxidation of nitrite into nitrate. The first step is performed by ammonia-oxidizing microorganisms (e.g., Nitrosomonas and Nitrosococcus) and the second step by nitrite-oxidizing microorganisms (e.g., Nitrobacter). Anammox is a biochemical process of oxidizing ammonium (NH4+) into dinitrogen gas (N2) using nitrite as an electron acceptor. It occurs in the anammoxosome, a membrane bound compartment inside the cytoplasm, of anammox bacteria (e.g., Planctomycetes).
